Organism: Reichenbachiella faecimaris. Proteins placed by automatic annotation (unreviewed entries).

Member: ribonucleoside-diphosphate reductase (EC 1.17.4.1). Genes: SAMN04488029_2763 (A0A1W2GHP1)
  a 2'-deoxyribonucleoside 5'-diphosphate + [thioredoxin]-disulfide + H2O = a ribonucleoside 5'-diphosphate + [thioredoxin]-dithiol [RHEA:23252]
Other members. Genes: SAMN04488029_2762 (A0A1W2GIJ3)

Pathway: DNA replication (genetic information processing) in Reichenbachiella faecimaris.
